A KEGG organism pathway
Organism: Prevotella denticola (Prokaryotes > Bacteria > Bacteroidota > Prevotella)
Projected from a reference pathway through KEGG orthologs, so not all of it need apply to this organism.

Reactions:
  D-Glucose 1-phosphate => dTDP-glucose. dTTP + D-Glucose 1-phosphate <=> Diphosphate + dTDP-glucose (R02328, EC 2.7.7.24). Catalysed by glucose-1-phosphate thymidylyltransferase: rfbA (HMPREF9137_1100).
  dTDP-glucose => dTDP-4-oxo-6-deoxy-D-glucose. dTDP-glucose <=> dTDP-4-oxo-6-deoxy-D-glucose + H2O (R06513, EC 4.2.1.46). Catalysed by dTDP-glucose 4,6-dehydratase: rfbB (HMPREF9137_1300).

Name of this pathway: Acarbose and validamycin biosynthesis - Prevotella denticola
KEGG pathway pdn00525
Class: Metabolism > Biosynthesis of other secondary metabolites
